Phospholipid metabolism in Acidimicrobium ferrooxidans DSM 10331

Class: Lipid metabolism. Proteins placed by automatic annotation (unreviewed entries).

Member: phosphate acyltransferase (EC 2.3.1.274). Genes: plsX (Afer_1511, C7M0C6)
  a fatty acyl-[ACP] + phosphate = an acyl phosphate + holo-[ACP] [RHEA:42292]
Other members. Genes: Afer_0651 (C7LXZ7), Afer_1122 (C7LZ97)
